Ethylene biosynthesis from methionine

Organism: Pisum sativum
Source: Plant Reactome R-PSA-1119334; GO: ethylene biosynthetic process (GO:0009693)

Inferred computationally, by protein orthology, from the curated rice pathway; names of forms and residue numbers follow that pathway's proteins.

Parent pathway: Ethylene biosynthesis and signaling

Steps (the source gives no order):

1. Methionine adenosyltransferase
Reaction: L-Met + ATP + H2O → AdoMet + Pi + PPi
Location: cytosol
Catalysed by: S-adenosylmethionine synthetases, methionine adenosyltransferase activity (EC 2.5.1.6)
Where:
  L-Met = L-methionine zwitterion
  AdoMet = S-adenosyl-L-methionine zwitterion
  S-adenosylmethionine synthetases = any of Psat3g018200, Psat6g108320
Follows, from another pathway: 5-methyltetrahydropteroyltriglutamate--homocysteine S-methyltransferase (in S-adenosyl-L-methionine cycle)

2. 1-aminocyclopropane-1-carboxylate oxidase
Reaction: 1-aminocyclopropane-1-carboxylate + AscH- + O2 → CO2 + H2O + L-dehydro-ascorbate + ethylene + HCN
Location: cytosol
Catalysed by: Homologues of 1-aminocyclopropane-1-carboxylate oxidase protein (LOC_OS09G27820.1), 1-aminocyclopropane-1-carboxylate oxidase activity (EC 1.14.17.4)
Where:
  1-aminocyclopropane-1-carboxylate = 1-aminocyclopropanecarboxylic acid
  AscH- = L-ascorbate
  ethylene = ethene
  HCN = hydrogen cyanide
  Homologues of 1-aminocyclopropane-1-carboxylate oxidase protein (LOC_OS09G27820.1) = any of Psat2g025960, ACO, Psat5g101720

Members (5): ACO, Psat2g025960, Psat3g018200, Psat5g101720, Psat6g108320